Thiamine diphosphate biosynthesis in Sphingomonas ginkgonis

Class: Cofactor biosynthesis. Proteins placed by automatic annotation (unreviewed entries).

Sub-pathway: thiamine phosphate from 4-amino-2-methyl-5-diphosphomethylpyrimidine and 4-methyl-5-(2-phosphoethyl)-thiazole
Step 1 of 1: thiamine phosphate synthase (EC 2.5.1.3). Genes: thiE (HMF7854_08890, A0A3R9YM87)
  2-[(2R,5Z)-2-carboxy-4-methylthiazol-5(2H)-ylidene]ethyl phosphate + 4-amino-2-methyl-5-(diphosphooxymethyl)pyrimidine + 2 H(+) = thiamine phosphate + CO2 + diphosphate [RHEA:47844]
  4-methyl-5-(2-phosphooxyethyl)-thiazole + 4-amino-2-methyl-5-(diphosphooxymethyl)pyrimidine + H(+) = thiamine phosphate + diphosphate [RHEA:22328]
  2-(2-carboxy-4-methylthiazol-5-yl)ethyl phosphate + 4-amino-2-methyl-5-(diphosphooxymethyl)pyrimidine + 2 H(+) = thiamine phosphate + CO2 + diphosphate [RHEA:47848]

Sub-pathway: thiamine diphosphate from thiamine phosphate
Step 1 of 1: thiamine-phosphate kinase (EC 2.7.4.16). Genes: thiL (HMF7854_02825, A0A3R9YKY9)
  thiamine phosphate + ATP = thiamine diphosphate + ADP [RHEA:15913]

Not placed at a step:
Member: phosphomethylpyrimidine synthase (EC 4.1.99.17). Genes: thiC (HMF7854_02570, A0A3R9YH37)
  5-amino-1-(5-phospho-beta-D-ribosyl)imidazole + S-adenosyl-L-methionine = 4-amino-2-methyl-5-(phosphooxymethyl)pyrimidine + CO + 5'-deoxyadenosine + formate + L-methionine + 3 H(+) [RHEA:24840]
Other members. Genes: thiD (HMF7854_07940, A0A429V9Z7)
